Organism: Enterococcus thailandicus. Proteins placed by automatic annotation (unreviewed entries).

Sub-pathway: S-adenosyl-L-methionine from L-methionine
Step 1 of 1: methionine adenosyltransferase (EC 2.5.1.6). Genes: metK (A6E74_12200, A0A179ETX0)
  L-methionine + ATP + H2O = S-adenosyl-L-methionine + phosphate + diphosphate [RHEA:21080]

Pathway: S-adenosyl-L-methionine biosynthesis (amino-acid biosynthesis) in Enterococcus thailandicus.
